Organism: Sequoiadendron giganteum
Source: MapMan bin assignment (PLAZA 5.0)

Genes assigned to this bin (6):
SEGI_20551 SEGI_02987 SEGI_02788 SEGI_39741 SEGI_10026 SEGI_20763

MapMan bin: Protein homeostasis > ubiquitin-proteasome system > membrane-associated protein degradation > CDC48-NPL4-UFD1 chaperone complex > platform ATPase component CDC48
Identifier: 19.2.4.1.1
Parent bin: Protein homeostasis > ubiquitin-proteasome system > membrane-associated protein degradation > CDC48-NPL4-UFD1 chaperone complex
